Siroheme biosynthesis in Dokdonella koreensis DS-123

Class: Porphyrin-containing compound metabolism. Proteins placed by automatic annotation (unreviewed entries).

Sub-pathway: precorrin-2 from uroporphyrinogen III
Step 1 of 1: uroporphyrinogen-III C-methyltransferase (EC 2.1.1.107); precorrin-2 dehydrogenase (EC 1.3.1.76); sirohydrochlorin ferrochelatase (EC 4.99.1.4). Genes: cysG (I596_1544, A0A160DTA0)
  uroporphyrinogen III + 2 S-adenosyl-L-methionine = precorrin-2 + 2 S-adenosyl-L-homocysteine + H(+) [RHEA:32459]
  precorrin-2 + NAD(+) = sirohydrochlorin + NADH + 2 H(+) [RHEA:15613]
  siroheme + 2 H(+) = sirohydrochlorin + Fe(2+) [RHEA:24360]
